Complex: Predicted complex AMOT-MAGEA10-MAGEA4-MAGEA9 and others
Organism: Homo sapiens
Complex Portal accession: CPX-10602

Components:
- MAGEB16 (Melanoma-associated antigen B16, UniProt A2A368)
- MAGEA4 (Melanoma-associated antigen 4, UniProt P43358)
- MAGEA9 (Melanoma-associated antigen 9, UniProt P43362)
- MAGEA10 (Melanoma-associated antigen 10, UniProt P43363)
- UVSSA (UV-stimulated scaffold protein A, UniProt Q2YD98)
- AMOT (Angiomotin, UniProt Q4VCS5)
- SAXO6 (Stabilizer of axonemal microtubules 6, UniProt Q8TC05)
- TSPYL2 (Testis-specific Y-encoded-like protein 2, UniProt Q9H2G4)
- TSPYL4 (Testis-specific Y-encoded-like protein 4, UniProt Q9UJ04)

hu.MAP: huMAP3_06463.1
Evidence: machine learning method evidence used in automatic assertion (ECO:0008004)